Pathway: Chloroalkane and chloroalkene degradation - Flavobacterium cupriresistens
KEGG pathway fcg00625
Organism: Flavobacterium cupriresistens (Prokaryotes > Bacteria > Bacteroidota > Flavobacterium)
The steps and any description are KEGG's general ones. This genome's genes are matched to them by orthology.
Class: Metabolism > Xenobiotics biodegradation and metabolism

[Reactions]
Chloroacetaldehyde => Chloroacetic acid. Chloroacetaldehyde + NAD+ + H2O <=> Chloroacetic acid + NADH + H+ (R05286, EC 1.2.1.3). Catalysed by aldehyde dehydrogenase (NAD+): LNP23_20410.
trans-3-Chloroallyl aldehyde => trans-3-Chloroacrylic acid. trans-3-Chloroallyl aldehyde + H2O <=> trans-3-Chloroacrylic acid + 2 H+ (R05237, EC 1.2.1.3). Catalysed by aldehyde dehydrogenase (NAD+): LNP23_20410.
cis-3-Chloroallyl aldehyde => cis-3-Chloroacrylic acid. cis-3-Chloroallyl aldehyde + H2O <=> cis-3-Chloroacrylic acid + 2 H+ (R05238, EC 1.2.1.3). Catalysed by aldehyde dehydrogenase (NAD+): LNP23_20410.
